Pathway: Biosynthesis of enediyne antibiotics - Geodermatophilus obscurus
KEGG pathway gob01059
Organism: Geodermatophilus obscurus (Prokaryotes > Bacteria > Actinomycetota > Geodermatophilus)
Genes are placed on KEGG's reference pathway by orthology. The organism may not use every step.
Class: Metabolism > Metabolism of terpenoids and polyketides

## Genes
  Gobs_3607: Epoxide hydrolase domain protein [K21159]
